D-alanine biosynthesis in Methylomicrobium album BG8

Class: Amino-acid biosynthesis. Proteins placed by automatic annotation (unreviewed entries).

Sub-pathway: D-alanine from L-alanine
Step 1 of 1: alanine racemase (EC 5.1.1.1). Genes: Metal_2184 (H8GG11)
  L-alanine = D-alanine [RHEA:20249]
